Phytohormone action > signalling peptides > NCRP (non-cysteine-rich-peptide) category > PIP/PIPL-peptide activity > PIP/PIPL-precursor polypeptide
Hordeum vulgare, MapMan bin assignment (PLAZA 5.0)

Identifier: 11.10.1.1.1
Parent bin: Phytohormone action > signalling peptides > NCRP (non-cysteine-rich-peptide) category > PIP/PIPL-peptide activity

Genes assigned to this bin (6):
Horvu_MOREX_1H01G194100, Horvu_MOREX_1H01G527700, Horvu_MOREX_2H01G516500, Horvu_MOREX_5H01G462300, Horvu_MOREX_6H01G158300, Horvu_MOREX_6H01G327500
